Organism: Lotus japonicus
Source: PlantRegMap
Method: promoter motif matches that lie in conserved elements or pass the FunTFBS conservation filter

Targets with a functional binding site (FunTFBS) (48):
Lj6g3v2042990, Lj0g3v0267629, Lj2g3v2770080, Lj6g3v2043000, Lj4g3v0451120, Lj0g3v0317149, Lj0g3v0270799, Lj2g3v0194400, Lj0g3v0156559, Lj0g3v0289549, Lj6g3v2006500, Lj5g3v1774980, Lj1g3v4316420, Lj5g3v2265250, Lj3g3v1126820, Lj0g3v0024699, Lj5g3v0628100, Lj0g3v0097459, Lj2g3v1058050, Lj4g3v0094900, Lj6g3v1984540, Lj1g3v1720130, Lj6g3v0412680, Lj5g3v0108300, Lj0g3v0219599,
Lj4g3v0668330, Lj1g3v0652020, Lj0g3v0328939, Lj0g3v0177429, Lj0g3v0352589, Lj3g3v0965740, Lj3g3v1238910, Lj0g3v0081689, Lj2g3v2770090, Lj5g3v1303530, Lj0g3v0099659, Lj4g3v1947720, Lj0g3v0165929, Lj0g3v0177419, Lj1g3v1911660, Lj6g3v1104980, Lj6g3v0056700, Lj0g3v0161419, Lj0g3v0313389, Lj2g3v2556910, Lj0g3v0270789, Lj3g3v1440190, Lj0g3v0349009

Targets with a motif in a conserved element (297):
Lj0g3v0003549, Lj0g3v0011239, Lj0g3v0011369, Lj0g3v0011379, Lj0g3v0011469, Lj0g3v0013849, Lj0g3v0034709, Lj0g3v0038769, Lj0g3v0045859, Lj0g3v0047369, Lj0g3v0050369, Lj0g3v0055359, Lj0g3v0058229, Lj0g3v0058269, Lj0g3v0060289, Lj0g3v0064489, Lj0g3v0069139, Lj0g3v0075379, Lj0g3v0084159, Lj0g3v0084199, Lj0g3v0093839, Lj0g3v0101009, Lj0g3v0155859, Lj0g3v0158339, Lj0g3v0160649,
Lj0g3v0187509, Lj0g3v0190969, Lj0g3v0208749, Lj0g3v0208759, Lj0g3v0210129, Lj0g3v0216559, Lj0g3v0227299, Lj0g3v0270399, Lj0g3v0276369, Lj0g3v0281529, Lj0g3v0285709, Lj0g3v0289349, Lj0g3v0290309, Lj0g3v0291259, Lj0g3v0291429, Lj0g3v0291769, Lj0g3v0292349, Lj0g3v0292649, Lj0g3v0292949, Lj0g3v0293219, Lj0g3v0293929, Lj0g3v0294119, Lj0g3v0294129, Lj0g3v0296809, Lj0g3v0297609,
Lj0g3v0298109, Lj0g3v0299249, Lj0g3v0299569, Lj0g3v0299579, Lj0g3v0300469, Lj0g3v0300869, Lj0g3v0300889, Lj0g3v0301149, Lj0g3v0303199, Lj0g3v0303499, Lj0g3v0303829, Lj0g3v0304979, Lj0g3v0305379, Lj0g3v0305949, Lj0g3v0306479, Lj0g3v0306589, Lj0g3v0308279, Lj0g3v0308359, Lj0g3v0308499, Lj0g3v0309509, Lj0g3v0311079, Lj0g3v0311359, Lj0g3v0311839, Lj0g3v0312449, Lj0g3v0313279,
Lj0g3v0313289, Lj0g3v0313599, Lj0g3v0315389, Lj0g3v0316429, Lj0g3v0316549, Lj0g3v0316899, Lj0g3v0318389, Lj0g3v0318489, Lj0g3v0318599, Lj0g3v0318979, Lj0g3v0319679, Lj0g3v0320289, Lj0g3v0320519, Lj0g3v0320939, Lj0g3v0321439, Lj0g3v0322639, Lj0g3v0323439, Lj0g3v0323449, Lj0g3v0323679, Lj0g3v0325199, Lj0g3v0325819, Lj0g3v0326799, Lj0g3v0327749, Lj0g3v0328699, Lj0g3v0330799,
Lj0g3v0332219, Lj0g3v0332289, Lj0g3v0332309, Lj0g3v0332629, Lj0g3v0332849, Lj0g3v0333729, Lj0g3v0334449, Lj0g3v0336059, Lj0g3v0336169, Lj0g3v0338009, Lj0g3v0338509, Lj0g3v0338849, Lj0g3v0339019, Lj0g3v0340379, Lj0g3v0340689, Lj0g3v0341739, Lj0g3v0341929, Lj0g3v0342559, Lj0g3v0342939, Lj0g3v0343719, Lj0g3v0344779, Lj0g3v0345279, Lj0g3v0345289, Lj0g3v0345949, Lj0g3v0346119,
Lj0g3v0346549, Lj0g3v0346809, Lj0g3v0347769, Lj0g3v0348249, Lj0g3v0349149, Lj0g3v0349229, Lj0g3v0350309, Lj0g3v0350369, Lj0g3v0350789, Lj0g3v0351189, Lj0g3v0351529, Lj0g3v0351869, Lj0g3v0352099, Lj0g3v0352109, Lj0g3v0352209, Lj0g3v0352249, Lj0g3v0354309, Lj0g3v0356299, Lj0g3v0356529, Lj0g3v0357069, Lj0g3v0357369, Lj0g3v0357499, Lj0g3v0358449, Lj0g3v0358999, Lj0g3v0359539,
Lj0g3v0359579, Lj0g3v0360789, Lj0g3v0361269, Lj0g3v0361669, Lj0g3v0362859, Lj0g3v0363009, Lj0g3v0363579, Lj0g3v0364359, Lj1g3v0116620, Lj1g3v0128900, Lj1g3v0128970, Lj1g3v0129330, Lj1g3v0129340, Lj1g3v0129370, Lj1g3v0129390, Lj1g3v0129960, Lj1g3v0129990, Lj1g3v0130040, Lj1g3v0414790, Lj1g3v0593710, Lj1g3v0651860, Lj1g3v0786360, Lj1g3v1386920, Lj1g3v1889570, Lj1g3v1930250,
Lj1g3v2141080, Lj1g3v2282740, Lj1g3v2313180, Lj1g3v2315390, Lj1g3v2471290, Lj1g3v2625950, Lj1g3v2920600, Lj1g3v2975970, Lj1g3v2975980, Lj1g3v3318580, Lj1g3v3330240, Lj1g3v3716570, Lj1g3v3716590, Lj1g3v3716620, Lj1g3v3716640, Lj1g3v3716860, Lj1g3v3716930, Lj1g3v3740550, Lj1g3v4578600, Lj1g3v4875730, Lj1g3v5034890, Lj2g3v0253500, Lj2g3v0742020, Lj2g3v1337470, Lj2g3v1455410,
Lj2g3v1455430, Lj2g3v1468000, Lj2g3v1468010, Lj2g3v1495080, Lj2g3v1549820, Lj2g3v1549830, Lj2g3v1985270, Lj2g3v1985280, Lj2g3v1985290, Lj2g3v2017430, Lj2g3v2124930, Lj2g3v2125000, Lj2g3v2125240, Lj2g3v2125250, Lj2g3v2125270, Lj2g3v2125280, Lj2g3v2125790, Lj2g3v2125830, Lj2g3v2266450, Lj2g3v2351520, Lj2g3v2833010, Lj2g3v3086560, Lj3g3v0044330, Lj3g3v0428540, Lj3g3v0461440,
Lj3g3v0614810, Lj3g3v0906970, Lj3g3v1403860, Lj3g3v1451440, Lj3g3v1957950, Lj3g3v1982360, Lj3g3v2027440, Lj3g3v2362140, Lj3g3v2414280, Lj3g3v2443220, Lj3g3v2531200, Lj3g3v2576100, Lj3g3v2809160, Lj3g3v2809170, Lj3g3v2823270, Lj3g3v3032080, Lj3g3v3237860, Lj3g3v3237870, Lj3g3v3451360, Lj3g3v3627880, Lj3g3v3628910, Lj3g3v3640130, Lj4g3v0336820, Lj4g3v0447890, Lj4g3v0473880,
Lj4g3v0484300, Lj4g3v0548780, Lj4g3v0632220, Lj4g3v0654220, Lj4g3v0654250, Lj4g3v0654260, Lj4g3v1108100, Lj4g3v1153020, Lj4g3v1153030, Lj4g3v1153040, Lj4g3v1511470, Lj4g3v1628930, Lj4g3v1880730, Lj4g3v2618210, Lj5g3v0308970, Lj5g3v0309000, Lj5g3v0309010, Lj5g3v0574440, Lj5g3v0878220, Lj5g3v0878260, Lj5g3v0878320, Lj5g3v0878410, Lj5g3v1171060, Lj5g3v1171080, Lj5g3v1171090,
Lj5g3v1201220, Lj5g3v1550020, Lj5g3v1770490, Lj5g3v1850250, Lj5g3v1851680, Lj5g3v1949530, Lj5g3v2046130, Lj5g3v2291110, Lj5g3v2291150, Lj5g3v2291170, Lj5g3v2298220, Lj6g3v0217080, Lj6g3v0217090, Lj6g3v0759000, Lj6g3v1549220, Lj6g3v2044670, Lj6g3v2168690, Lj6g3v2168700, Lj6g3v2172010, Lj6g3v2244450, Lj6g3v2274720, Ljmitog3v0000430

Regulon: Lj6g3v0392190 targets
